Organism: Bacteroides thetaiotaomicron VPI-5482. Proteins placed by automatic annotation (unreviewed entries).

Member: lipid IVA 3-deoxy-D-manno-octulosonic acid transferase (EC 2.4.99.12). Genes: BT_2747 (Q8A456)
  lipid IVA (E. coli) + CMP-3-deoxy-beta-D-manno-octulosonate = alpha-Kdo-(2->6)-lipid IVA (E. coli) + CMP + H(+) [RHEA:28066]

Pathway: LPS core biosynthesis (bacterial outer membrane biogenesis) in Bacteroides thetaiotaomicron VPI-5482.
